L-proline degradation into L-glutamate in Thermomonas aquatica

Class: Amino-acid degradation. Proteins placed by automatic annotation (unreviewed entries).

Sub-pathway: L-glutamate from L-proline
Step 2 of 2: L-glutamate gamma-semialdehyde dehydrogenase (EC 1.2.1.88); proline dehydrogenase (EC 1.5.5.2). Genes: putA (FHQ07_09615, A0A5B7ZQU2)
  L-glutamate 5-semialdehyde + NAD(+) + H2O = L-glutamate + NADH + 2 H(+) [RHEA:30235]
  L-proline + a quinone = (S)-1-pyrroline-5-carboxylate + a quinol + H(+) [RHEA:23784]
